# 26 > 10 > 2 > 2

Organism: Solanum tuberosum
Source: MapMan bin assignment (Mercator4 v7, UniTato)

Genes assigned to this bin (2):
- Soltu.DM.06G018820
- Soltu.DM.08G022150

Identifier: 26.10.2.2
Parent bin: 26 > 10 > 2
